Peptidoglycan biosynthesis in Desulfotruncus arcticus DSM 17038

Class: Cell wall biogenesis. Proteins placed by automatic annotation (unreviewed entries).

Member: D-alanine--D-alanine ligase (EC 6.3.2.4). Genes: ddl (SAMN05660649_01686, A0A1I2S020)
  2 D-alanine + ATP = D-alanyl-D-alanine + ADP + phosphate + H(+) [RHEA:11224]
Member: UDP-N-acetylmuramate dehydrogenase (EC 1.3.1.98). Genes: murB (SAMN05660649_01247, A0A1I2QJY6)
  UDP-N-acetyl-alpha-D-muramate + NADP(+) = UDP-N-acetyl-3-O-(1-carboxyvinyl)-alpha-D-glucosamine + NADPH + H(+) [RHEA:12248]
Member: glutamate racemase (EC 5.1.1.3). Genes: murI (SAMN05660649_04982, A0A1I2ZJW1)
  L-glutamate = D-glutamate [RHEA:12813]
Member: UDP-N-acetylmuramoyl-L-alanine--D-glutamate ligase (EC 6.3.2.9). Genes: murD (SAMN05660649_01243, A0A1I2QHK2)
  UDP-N-acetyl-alpha-D-muramoyl-L-alanine + D-glutamate + ATP = UDP-N-acetyl-alpha-D-muramoyl-L-alanyl-D-glutamate + ADP + phosphate + H(+) [RHEA:16429]
Member: UDP-N-acetylglucosamine 1-carboxyvinyltransferase (EC 2.5.1.7). Genes: murA (SAMN05660649_01248, A0A1I2QQR4), murA (SAMN05660649_03004, A0A1I2VLG0), murA (SAMN05660649_03695, A0A1I2X147)
  phosphoenolpyruvate + UDP-N-acetyl-alpha-D-glucosamine = UDP-N-acetyl-3-O-(1-carboxyvinyl)-alpha-D-glucosamine + phosphate [RHEA:18681]
Member: UDP-N-acetylmuramate--L-alanine ligase (EC 6.3.2.8). Genes: murC (SAMN05660649_01246, A0A1I2QIW1)
  UDP-N-acetyl-alpha-D-muramate + L-alanine + ATP = UDP-N-acetyl-alpha-D-muramoyl-L-alanine + ADP + phosphate + H(+) [RHEA:23372]
Member: UDP-N-acetylmuramoyl-L-alanyl-D-glutamate--2,6-diaminopimelate ligase (EC 6.3.2.13). Genes: murE (SAMN05660649_01240, A0A1I2QHI2)
  UDP-N-acetyl-alpha-D-muramoyl-L-alanyl-D-glutamate + meso-2,6-diaminopimelate + ATP = UDP-N-acetyl-alpha-D-muramoyl-L-alanyl-gamma-D-glutamyl-meso-2,6-diaminopimelate + ADP + phosphate + H(+) [RHEA:23676]
Member: peptidoglycan glycosyltransferase (EC 2.4.99.28). Genes: rodA (SAMN05660649_02628, A0A1I2UHF5), SAMN05660649_02930 (A0A1I2V9N9), SAMN05660649_04845 (A0A1I2ZB29)
  [GlcNAc-(1->4)-Mur2Ac(oyl-L-Ala-gamma-D-Glu-L-Lys-D-Ala-D-Ala)](n)-di-trans,octa-cis-undecaprenyl diphosphate + beta-D-GlcNAc-(1->4)-Mur2Ac(oyl-L-Ala-gamma-D-Glu-L-Lys-D-Ala-D-Ala)-di-trans,octa-cis-undecaprenyl diphosphate = [GlcNAc-(1->4)-Mur2Ac(oyl-L-Ala-gamma-D-Glu-L-Lys-D-Ala-D-Ala)](n+1)-di-trans,octa-cis-undecaprenyl diphosphate + di-trans,octa-cis-undecaprenyl diphosphate + H(+) [RHEA:23708]
Member: UDP-N-acetylmuramoyl-tripeptide--D-alanyl-D-alanine ligase (EC 6.3.2.10). Genes: murF (SAMN05660649_01241, A0A1I2QQ96)
  D-alanyl-D-alanine + UDP-N-acetyl-alpha-D-muramoyl-L-alanyl-gamma-D-glutamyl-meso-2,6-diaminopimelate + ATP = UDP-N-acetyl-alpha-D-muramoyl-L-alanyl-gamma-D-glutamyl-meso-2,6-diaminopimeloyl-D-alanyl-D-alanine + ADP + phosphate + H(+) [RHEA:28374]
Member: phospho-N-acetylmuramoyl-pentapeptide-transferase (EC 2.7.8.13). Genes: mraY (SAMN05660649_01242, A0A1I2QHE0)
  UDP-N-acetyl-alpha-D-muramoyl-L-alanyl-gamma-D-glutamyl-meso-2,6-diaminopimeloyl-D-alanyl-D-alanine + di-trans,octa-cis-undecaprenyl phosphate = di-trans,octa-cis-undecaprenyl diphospho-N-acetyl-alpha-D-muramoyl-L-alanyl-D-glutamyl-meso-2,6-diaminopimeloyl-D-alanyl-D-alanine + UMP [RHEA:28386]
Member: undecaprenyldiphospho-muramoylpentapeptide beta-N-acetylglucosaminyltransferase (EC 2.4.1.227). Genes: murG (SAMN05660649_01245, A0A1I2QIU0)
  di-trans,octa-cis-undecaprenyl diphospho-N-acetyl-alpha-D-muramoyl-L-alanyl-D-glutamyl-meso-2,6-diaminopimeloyl-D-alanyl-D-alanine + UDP-N-acetyl-alpha-D-glucosamine = di-trans,octa-cis-undecaprenyl diphospho-[N-acetyl-alpha-D-glucosaminyl-(1->4)]-N-acetyl-alpha-D-muramoyl-L-alanyl-D-glutamyl-meso-2,6-diaminopimeloyl-D-alanyl-D-alanine + UDP + H(+) [RHEA:31227]
Member: lipid II isoglutaminyl synthase (glutamine-hydrolyzing) (EC 6.3.5.13); glutaminase (EC 3.5.1.2). Genes: gatD (SAMN05660649_01872, A0A1I2SD13)
  beta-D-GlcNAc-(1->4)-Mur2Ac(oyl-L-Ala-gamma-D-Glu-L-Lys-D-Ala-D-Ala)-di-trans,octa-cis-undecaprenyl diphosphate + L-glutamine + ATP + H2O = beta-D-GlcNAc-(1->4)-Mur2Ac(oyl-L-Ala-D-isoglutaminyl-L-Lys-D-Ala-D-Ala)-di-trans,octa-cis-undecaprenyl diphosphate + L-glutamate + ADP + phosphate + H(+) [RHEA:57928]
  L-glutamine + H2O = L-glutamate + NH4(+) [RHEA:15889]
Member: lipid II isoglutaminyl synthase (glutamine-hydrolyzing) (EC 6.3.5.13). Genes: murT (SAMN05660649_01873, A0A1I2SE55)
  beta-D-GlcNAc-(1->4)-Mur2Ac(oyl-L-Ala-gamma-D-Glu-L-Lys-D-Ala-D-Ala)-di-trans,octa-cis-undecaprenyl diphosphate + L-glutamine + ATP + H2O = beta-D-GlcNAc-(1->4)-Mur2Ac(oyl-L-Ala-D-isoglutaminyl-L-Lys-D-Ala-D-Ala)-di-trans,octa-cis-undecaprenyl diphosphate + L-glutamate + ADP + phosphate + H(+) [RHEA:57928]
  beta-D-GlcNAc-(1->4)-Mur2Ac(oyl-L-Ala-gamma-D-Glu-L-Lys-D-Ala-D-Ala)-di-trans,octa-cis-undecaprenyl diphosphate + ATP = beta-D-GlcNAc-(1->4)-Mur2Ac(oyl-L-Ala-gamma-D-O-P-Glu-L-Lys-D-Ala-D-Ala)-di-trans,octa-cis-undecaprenyl diphosphate + ADP [RHEA:59488]
  beta-D-GlcNAc-(1->4)-Mur2Ac(oyl-L-Ala-gamma-D-O-P-Glu-L-Lys-D-Ala-D-Ala)-di-trans,octa-cis-undecaprenyl diphosphate + NH4(+) = beta-D-GlcNAc-(1->4)-Mur2Ac(oyl-L-Ala-D-isoglutaminyl-L-Lys-D-Ala-D-Ala)-di-trans,octa-cis-undecaprenyl diphosphate + phosphate + H(+) [RHEA:57932]
Other members. Genes: SAMN05660649_00115 (A0A1I2MRP4), SAMN05660649_00383 (A0A1I2N5X9), SAMN05660649_01226 (A0A1I2QP43), SAMN05660649_01822 (A0A1I2SGI4), murJ (SAMN05660649_02707, A0A1I2UMV4), SAMN05660649_03444 (A0A1I2WGH9), SAMN05660649_03629 (A0A1I2WSS2), SAMN05660649_03918 (A0A1I2XE66), SAMN05660649_04867 (A0A1I2ZBN3)
